# Ribosome - Ctenopharyngodon idella (grass carp)
KEGG pathway cide03010
Organism: Ctenopharyngodon idella (grass carp) (Eukaryotes > Animals > Fishes > Cypriniformes)
The steps and any description are KEGG's general ones. This genome's genes are matched to them by orthology.
Class: Genetic Information Processing > Translation

Genes:
127507967: 18S ribosomal RNA [K01979]
mrpl1 (127512087): large subunit ribosomal protein L1 [K02863]
mrpl10 (127523617): large subunit ribosomal protein L10 [K02864]
rpl10a (127517160): large subunit ribosomal protein L10Ae [K02865]
rpl10 (127504781): large subunit ribosomal protein L10e [K02866]
mrpl11 (127494421): large subunit ribosomal protein L11 [K02867]
rpl11 (127500882): large subunit ribosomal protein L11e [K02868]
rpl12 (127512326): large subunit ribosomal protein L12e [K02870]
rpl13a (127498298): large subunit ribosomal protein L13Ae [K02872]
rpl13 (127516185): large subunit ribosomal protein L13e [K02873]
mrpl14 (127524776): large subunit ribosomal protein L14 [K02874]
rpl14 (127500974): large subunit ribosomal protein L14e [K02875]
mrpl15 (127515826): large subunit ribosomal protein L15 [K02876]
rpl15 (127500778): large subunit ribosomal protein L15e [K02877]
mrpl16 (127519038): large subunit ribosomal protein L16 [K02878]
mrpl17 (127497702): large subunit ribosomal protein L17 [K02879]
rpl17 (127503713): large subunit ribosomal protein L17e [K02880]
mrpl18 (127494368): large subunit ribosomal protein L18 [K02881]
rpl18a (127510852): large subunit ribosomal protein L18Ae [K02882]
rpl18 (127497350): large subunit ribosomal protein L18e [K02883]
127523968: 60S ribosomal protein L19-like [K02885]
mrpl2 (127524974): large subunit ribosomal protein L2 [K02886]
mrpl20 (127521367): large subunit ribosomal protein L20 [K02887]
mrpl21 (127515859): large subunit ribosomal protein L21 [K02888]
rpl21 (127506113): large subunit ribosomal protein L21e [K02889]
mrpl22 (127503897): large subunit ribosomal protein L22 [K02890]
127504464: 60S ribosomal protein L22-like [K02891]
mrpl23 (127507538): large subunit ribosomal protein L23 [K02892]
rpl23a (127503837): large subunit ribosomal protein L23Ae [K02893]
rpl23 (127508571): large subunit ribosomal protein L23e [K02894]
mrpl24 (127500663): large subunit ribosomal protein L24 [K02895]
rpl26 (127525715): large subunit ribosomal protein L26e [K02898]
mrpl27 (127523907): large subunit ribosomal protein L27 [K02899]
rpl27a (127506981): large subunit ribosomal protein L27Ae [K02900]
rpl27 (127509595): large subunit ribosomal protein L27e [K02901]
mrpl28 (127496148): large subunit ribosomal protein L28 [K02902]
rpl28 (127503999): large subunit ribosomal protein L28e [K02903]
rpl29 (127522971): large subunit ribosomal protein L29e [K02905]
mrpl3 (127501441): large subunit ribosomal protein L3 [K02906]
mrpl30 (127518562): large subunit ribosomal protein L30 [K02907]
rpl30 (127501369): large subunit ribosomal protein L30e [K02908]
rpl31 (127519120): large subunit ribosomal protein L31e [K02910]
mrpl32 (127497638): large subunit ribosomal protein L32 [K02911]
rpl32 (127521539): large subunit ribosomal protein L32e [K02912]
mrpl33 (127499160): large subunit ribosomal protein L33 [K02913]
mrpl34 (127524477): large subunit ribosomal protein L34 [K02914]
rpl34 (127515253): large subunit ribosomal protein L34e [K02915]
mrpl35 (127498462): large subunit ribosomal protein L35 [K02916]
rpl35a (127500092): large subunit ribosomal protein L35Ae [K02917]
rpl35 (127503774): large subunit ribosomal protein L35e [K02918]
rpl36 (127521899): large subunit ribosomal protein L36e [K02920]
rpl37a (127522887): large subunit ribosomal protein L37Ae [K02921]
rpl37 (127504023): large subunit ribosomal protein L37e [K02922]
rpl38 (127524061): large subunit ribosomal protein L38e [K02923]
rpl39 (127494628): large subunit ribosomal protein L39e [K02924]
rpl3 (127508439): large subunit ribosomal protein L3e [K02925]
mrpl4 (127522345): large subunit ribosomal protein L4 [K02926]
uba52 (127522690): ubiquitin-60S ribosomal protein L40 [K02927]
rpl36a (127512389): large subunit ribosomal protein L44e [K02929]
rpl4 (127499432): large subunit ribosomal protein L4e [K02930]
rpl5b (127514052): 60S ribosomal protein L5b [K02932]
rpl5a (127523491): 60S ribosomal protein L5a [K02932]
rpl6 (127517688): large subunit ribosomal protein L6e [K02934]
rpl7a (127513469): large subunit ribosomal protein L7Ae [K02936]
rpl7 (127497447): large subunit ribosomal protein L7e [K02937]
rpl8 (127519051): large subunit ribosomal protein L8e [K02938]
mrpl9 (127500662): large subunit ribosomal protein L9 [K02939]
rpl9 (127516381): large subunit ribosomal protein L9e [K02940]
rplp0 (127513106): 60S acidic ribosomal protein P0 [K02941]
rplp1 (127500742): large subunit ribosomal protein LP1 [K02942]
rps10 (127514707): small subunit ribosomal protein S10e [K02947]
mrps11 (127516187): small subunit ribosomal protein S11 [K02948]
rps11 (127509027): small subunit ribosomal protein S11e [K02949]
mrps12 (127504178): small subunit ribosomal protein S12 [K02950]
rps12 (127504580): small subunit ribosomal protein S12e [K02951]
rps13 (127516373): small subunit ribosomal protein S13e [K02953]
mrps14 (127494527): small subunit ribosomal protein S14 [K02954]
rps14 (127504010): small subunit ribosomal protein S14e [K02955]
mrps15 (127497418): small subunit ribosomal protein S15 [K02956]
rps15a (127509399): small subunit ribosomal protein S15Ae [K02957]
rps15 (127522600): small subunit ribosomal protein S15e [K02958]
mrps16 (127522659): small subunit ribosomal protein S16 [K02959]
rps16 (127511344): small subunit ribosomal protein S16e [K02960]
mrps17 (127503605): small subunit ribosomal protein S17 [K02961]
zgc:114188 (127494413): small subunit ribosomal protein S17e [K02962]
rps17 (127516431): small subunit ribosomal protein S17e [K02962]
rps18 (127501099): small subunit ribosomal protein S18e [K02964]
rps19 (127497381): small subunit ribosomal protein S19e [K02966]
mrps2 (127503393): small subunit ribosomal protein S2 [K02967]
rps20 (127515890): small subunit ribosomal protein S20e [K02969]
mrps21 (127500857): small subunit ribosomal protein S21 [K02970]
rps21 (127504998): small subunit ribosomal protein S21e [K02971]
rps23 (127522791): small subunit ribosomal protein S23e [K02973]
rps24 (127525306): small subunit ribosomal protein S24e [K02974]
rps26 (127504946): 40S ribosomal protein S26 [K02976]
rps27a (127514357): ubiquitin-40S ribosomal protein S27a [K02977]
127524523: ubiquitin-40S ribosomal protein S27a [K02977]
rps27.1 (127501412): 40S ribosomal protein S27.1 [K02978]
rps28 (127504399): small subunit ribosomal protein S28e [K02979]
rps29 (127501975): small subunit ribosomal protein S29e [K02980]
rps2 (127507643): small subunit ribosomal protein S2e [K02981]
faua (127501974): FAU ubiquitin like and ribosomal protein S30 fusion a [K02983]
faub (127520416): FAU ubiquitin like and ribosomal protein S30 fusion b [K02983]
rps3a (127516835): small subunit ribosomal protein S3Ae [K02984]
127499916: small subunit ribosomal protein S3e [K02985]
rps4x (127515390): small subunit ribosomal protein S4e [K02987]
mrps5 (127498685): small subunit ribosomal protein S5 [K02988]
rps5 (127495821): small subunit ribosomal protein S5e [K02989]
mrps6 (127525272): small subunit ribosomal protein S6 [K02990]
rps6 (127515239): small subunit ribosomal protein S6e [K02991]
mrps7 (127508512): small subunit ribosomal protein S7 [K02992]
rps7 (127502270): small subunit ribosomal protein S7e [K02993]
rps8b (127517231): 40S ribosomal protein S8b [K02995]
mrps9 (127515015): small subunit ribosomal protein S9 [K02996]
rps9 (127497103): small subunit ribosomal protein S9e [K02997]
rpsa (127513975): small subunit ribosomal protein SAe [K02998]
rack1 (127494378): guanine nucleotide-binding protein subunit beta-2-like 1 [K14753]
127503462: guanine nucleotide-binding protein subunit beta-2-like 1 [K14753]
mrpl58 (127523398): peptidyl-tRNA hydrolase ICT1 (large subunit ribosomal protein L58) [K15033; EC 3.1.1.29]
aurkaip1 (127504507): aurora kinase A-interacting protein (small subunit ribosomal protein S38) [K16830]
mrps22 (127496106): small subunit ribosomal protein S22 [K17401]
mrps23 (127494925): small subunit ribosomal protein S23 [K17402]
mrps24 (127520204): small subunit ribosomal protein S24 [K17403]
mrps25 (127517467): small subunit ribosomal protein S25 [K17404]
mrps26 (127524661): small subunit ribosomal protein S26 [K17405]
mrps27 (127517382): small subunit ribosomal protein S27 [K17406]
mrps28 (127520142): small subunit ribosomal protein S28 [K17407]
dap3 (127496801): small subunit ribosomal protein S29 [K17408]
mrps30 (127513152): small subunit ribosomal protein S30 [K17409]
mrps31 (127512447): small subunit ribosomal protein S31 [K17410]
mrps34 (127509673): small subunit ribosomal protein S34 [K17412]
mrps35 (127507396): small subunit ribosomal protein S35 [K17413]
kgd4 (127517669): small subunit ribosomal protein S36 [K17414]
mrpl37 (127506048): large subunit ribosomal protein L37 [K17418]
mrpl38 (127523265): large subunit ribosomal protein L38 [K17419]
mrpl39 (127521150): large subunit ribosomal protein L39 [K17420]
mrpl41 (127512072): large subunit ribosomal protein L41 [K17422]
mrpl42 (127510922): large subunit ribosomal protein L42 [K17423]
mrpl43 (127523779): large subunit ribosomal protein L43 [K17424]
mrpl44 (127496042): large subunit ribosomal protein L44 [K17425; EC 3.1.26.-]
mrpl46 (127516186): large subunit ribosomal protein L46 [K17427]
mrpl47 (127514595): large subunit ribosomal protein L47 [K17428]
mrpl48 (127520136): large subunit ribosomal protein L48 [K17429]
mrpl49 (127520415): large subunit ribosomal protein L49 [K17430]
mrpl51 (127497267): large subunit ribosomal protein L51 [K17432]
mrpl52 (127516643): large subunit ribosomal protein L52 [K17433]
mrpl54 (127521291): large subunit ribosomal protein L54 [K17435]
mrpl55 (127516966): large subunit ribosomal protein L55 [K17436]
ptcd3 (127494753): pentatricopeptide repeat domain-containing protein 3 (small subunit ribosomal protein S39) [K17659]
